Amino sugar and nucleotide sugar metabolism - Prodigiosinella confusarubida ATCC 39006
KEGG pathway sera00520
Organism: Prodigiosinella confusarubida ATCC 39006 (Prokaryotes > Bacteria > Enterobacteria > Prodigiosinella)
Genes are placed on KEGG's reference pathway by orthology. The organism may not use every step.
Class: Metabolism > Glycan biosynthesis and metabolism

[UDP-MurNAc biosynthesis, Fru-6P => UDP-MurNAc (module M00995, complete in this genome)]
1) D-Fructose 6-phosphate => D-Glucosamine 6-phosphate. L-Glutamine + D-Fructose 6-phosphate <=> L-Glutamate + D-Glucosamine 6-phosphate (R00768, EC 2.6.1.16). Catalysed by glutamine---fructose-6-phosphate transaminase (isomerizing): glmS (Ser39006_002570).
2) D-Glucosamine 6-phosphate <=> alpha-D-Glucosamine 1-phosphate. alpha-D-Glucosamine 1-phosphate <=> D-Glucosamine 6-phosphate (R02060, EC 5.4.2.10). Catalysed by phosphoglucosamine mutase: Ser39006_022105.
3) alpha-D-Glucosamine 1-phosphate => N-Acetyl-alpha-D-glucosamine 1-phosphate. Acetyl-CoA + alpha-D-Glucosamine 1-phosphate <=> CoA + N-Acetyl-alpha-D-glucosamine 1-phosphate (R05332, EC 2.3.1.157). Catalysed by bifunctional UDP-N-acetylglucosamine pyrophosphorylase / glucosamine-1-phosphate N-acetyltransferase: glmU (Ser39006_002565).
4) N-Acetyl-alpha-D-glucosamine 1-phosphate => UDP-N-acetyl-alpha-D-glucosamine. UTP + N-Acetyl-alpha-D-glucosamine 1-phosphate <=> Diphosphate + UDP-N-acetyl-alpha-D-glucosamine (R00416, EC 2.7.7.23). Catalysed by bifunctional UDP-N-acetylglucosamine pyrophosphorylase / glucosamine-1-phosphate N-acetyltransferase: glmU.
5) UDP-N-acetyl-alpha-D-glucosamine => UDP-N-acetyl-3-(1-carboxyvinyl)-D-glucosamine. Phosphoenolpyruvate + UDP-N-acetyl-alpha-D-glucosamine <=> UDP-N-acetyl-3-(1-carboxyvinyl)-D-glucosamine + Orthophosphate (R00660, EC 2.5.1.7). Catalysed by UDP-N-acetylglucosamine 1-carboxyvinyltransferase: murA (Ser39006_000440).
6) UDP-N-acetyl-3-(1-carboxyvinyl)-D-glucosamine => UDP-N-acetylmuramate. UDP-N-acetylmuramate + NAD+ <=> UDP-N-acetyl-3-(1-carboxyvinyl)-D-glucosamine + NADH + H+ (R03191, EC 1.3.1.98). Catalysed by UDP-N-acetylmuramate dehydrogenase: murB (Ser39006_002425). Alternatively: UDP-N-acetylmuramate + NADP+ <=> UDP-N-acetyl-3-(1-carboxyvinyl)-D-glucosamine + NADPH + H+ (R03192, EC 1.3.1.98). Catalysed by UDP-N-acetylmuramate dehydrogenase: murB.

[UDP-Glc biosynthesis, Glc => UDP-Glc (module M00549, complete in this genome)]
1) alpha-D-Glucose => alpha-D-Glucose 6-phosphate. ATP + alpha-D-Glucose <=> ADP + alpha-D-Glucose 6-phosphate (R01786, EC 2.7.1.2). Catalysed by glucokinase: Ser39006_001620.
2) alpha-D-Glucose 6-phosphate <=> D-Glucose 1-phosphate. D-Glucose 1-phosphate <=> alpha-D-Glucose 6-phosphate (R00959, EC 5.4.2.2). Catalysed by phosphoglucomutase: Ser39006_018195.
3) D-Glucose 1-phosphate <=> UDP-glucose. UTP + D-Glucose 1-phosphate <=> Diphosphate + UDP-glucose (R00289, EC 2.7.7.9). Catalysed by UTP--glucose-1-phosphate uridylyltransferase: galU (Ser39006_013965), Ser39006_017850.

[GDP-Man biosynthesis, Fru-6P => GDP-Man (module M01000, complete in this genome)]
1) D-Fructose 6-phosphate <=> D-Mannose 6-phosphate. D-Mannose 6-phosphate <=> D-Fructose 6-phosphate (R00772, EC 5.3.1.8). Catalysed by mannose-6-phosphate isomerase: Ser39006_013650; mannose-1-phosphate guanylyltransferase / mannose-6-phosphate isomerase: Ser39006_021655.
2) D-Mannose 6-phosphate <=> D-Mannose 1-phosphate (R01818, EC 5.4.2.8). Catalysed by phosphomannomutase: Ser39006_009870, Ser39006_021650.
3) D-Mannose 1-phosphate <=> GDP-mannose. GTP + D-Mannose 1-phosphate <=> Diphosphate + GDP-mannose (R00885, EC 2.7.7.13). Catalysed by mannose-1-phosphate guanylyltransferase: Ser39006_009865; mannose-1-phosphate guanylyltransferase / mannose-6-phosphate isomerase: Ser39006_021655.

[UDP-Gal biosynthesis, Gal => UDP-Gal (module M00554, complete in this genome)]
1) alpha-D-Galactose => alpha-D-Galactose 1-phosphate. ATP + alpha-D-Galactose <=> ADP + alpha-D-Galactose 1-phosphate (R01092, EC 2.7.1.6). Catalysed by galactokinase: Ser39006_017950.
2) alpha-D-Galactose 1-phosphate <=> UDP-alpha-D-galactose. UDP-glucose + alpha-D-Galactose 1-phosphate <=> D-Glucose 1-phosphate + UDP-alpha-D-galactose (R00955, EC 2.7.7.12). Catalysed by UDPglucose--hexose-1-phosphate uridylyltransferase: Ser39006_017945.

[UDP-GlcA/GalA biosynthesis, UDP-Glc => UDP-GlcA => UDP-GalA (module M00999, complete in this genome)]
1) UDP-glucose => UDP-glucuronate. UDP-glucose + H2O + 2 NAD+ <=> UDP-glucuronate + 2 NADH + 2 H+ (R00286, EC 1.1.1.22). Catalysed by UDPglucose 6-dehydrogenase: Ser39006_017855.
2) UDP-glucuronate <=> UDP-D-galacturonate (R01385, EC 5.1.3.6). Catalysed by UDP-glucuronate 4-epimerase: Ser39006_017860.

[Further reactions]
  1,6-Anhydro-N-acetyl-beta-muramate => N-Acetylmuramic acid 6-phosphate. ATP + 1,6-Anhydro-N-acetyl-beta-muramate + H2O <=> ADP + N-Acetylmuramic acid 6-phosphate (R12755, EC 2.7.1.170). Catalysed by anhydro-N-acetylmuramic acid kinase: Ser39006_012280.
  N-Acetyl-D-glucosamine => N-Acetyl-D-glucosamine 6-phosphate. ATP + N-Acetyl-D-glucosamine <=> ADP + N-Acetyl-D-glucosamine 6-phosphate (R01201, EC 2.7.1.59). Catalysed by N-acetylglucosamine kinase: Ser39006_011920.
  UDP-glucose <=> UDP-alpha-D-galactose (R00291, EC 5.1.3.2). Catalysed by UDP-glucose 4-epimerase: galE (Ser39006_017940).
  D-Glucosamine 6-phosphate => D-Fructose 6-phosphate. D-Glucosamine 6-phosphate + H2O <=> D-Fructose 6-phosphate + Ammonia (R00765, EC 3.5.99.6). Catalysed by glucosamine-6-phosphate deaminase: Ser39006_018240.
  UDP-N-acetyl-alpha-D-glucosamine <=> UDP-N-acetyl-D-mannosamine (R00420, EC 5.1.3.14). Catalysed by UDP-N-acetylglucosamine 2-epimerase (non-hydrolysing): Ser39006_003820.
  N-Acetyl-D-glucosamine 6-phosphate => D-Glucosamine 6-phosphate. N-Acetyl-D-glucosamine 6-phosphate + H2O <=> D-Glucosamine 6-phosphate + Acetate (R02059, EC 3.5.1.25). Catalysed by N-acetylglucosamine-6-phosphate deacetylase: Ser39006_018245.
  N-Acetyl-D-glucosamine => N-Acetyl-D-glucosamine 6-phosphate. Protein N(pi)-phospho-L-histidine + N-Acetyl-D-glucosamine <=> Protein histidine + N-Acetyl-D-glucosamine 6-phosphate (R05199, EC 2.7.1.193). Catalysed by sugar PTS system EIIA component: Ser39006_020970; N-acetylglucosamine PTS system EIICBA or EIICB component: Ser39006_018235.
  D-Glucosamine => D-Glucosamine 6-phosphate. ATP + D-Glucosamine <=> ADP + D-Glucosamine 6-phosphate (R01961, EC 2.7.1.8). Catalysed by glucosamine kinase: Ser39006_008770.
  Chitobiose => N-Acetyl-D-glucosamine. Chitobiose + H2O <=> 2 N-Acetyl-D-glucosamine (R00022, EC 3.2.1.52). Catalysed by beta-N-acetylhexosaminidase: Ser39006_011850.
  N-Acetylmuramic acid 6-phosphate <=> N-Acetyl-D-glucosamine 6-phosphate. (R)-Lactate + N-Acetyl-D-glucosamine 6-phosphate <=> N-Acetylmuramic acid 6-phosphate + H2O (R08555, EC 4.2.1.126). Catalysed by N-acetylmuramic acid 6-phosphate etherase: murQ (Ser39006_008955).
  N-Acetylmuramate => N-Acetylmuramic acid 6-phosphate. N-Acetylmuramate + Protein N(pi)-phospho-L-histidine <=> N-Acetylmuramic acid 6-phosphate + Protein histidine (R08559, EC 2.7.1.192). Catalysed by sugar PTS system EIIA component: Ser39006_020970.
  alpha-D-Glucose 6-phosphate <=> beta-D-Fructose 6-phosphate (R02740, EC 5.3.1.9). Catalysed by glucose-6-phosphate isomerase: Ser39006_005620.
  alpha-D-Glucose 6-phosphate <=> D-Fructose 6-phosphate (R13199, EC 5.3.1.9). Catalysed by glucose-6-phosphate isomerase: Ser39006_005620.
  D-Glucose 1-phosphate <=> ADP-glucose. ATP + D-Glucose 1-phosphate <=> Diphosphate + ADP-glucose (R00948, EC 2.7.7.27). Catalysed by glucose-1-phosphate adenylyltransferase: glgC (Ser39006_004295).
  D-Glucose 1-phosphate <=> CDP-glucose. CTP + D-Glucose 1-phosphate <=> Diphosphate + CDP-glucose (R00956, EC 2.7.7.33). Catalysed by glucose-1-phosphate cytidylyltransferase: rfbF (Ser39006_021605).
  D-Glucose 1-phosphate => dTDP-glucose. dTTP + D-Glucose 1-phosphate <=> Diphosphate + dTDP-glucose (R02328, EC 2.7.7.24). Catalysed by glucose-1-phosphate thymidylyltransferase: rfbA (Ser39006_021670).
  D-Mannose => D-Mannose 6-phosphate. Protein N(pi)-phospho-L-histidine + D-Mannose <=> Protein histidine + D-Mannose 6-phosphate (R02630, EC 2.7.1.191). Catalysed by mannose PTS system EIIAB component: Ser39006_014520; mannose PTS system EIIC component: Ser39006_014525; mannose PTS system EIID component: Ser39006_014530.
  D-Fructose => D-Fructose 6-phosphate. ATP + D-Fructose <=> ADP + D-Fructose 6-phosphate (R00760, EC 2.7.1.4). Catalysed by fructokinase: Ser39006_005040, Ser39006_006365.
  D-Glucose => alpha-D-Glucose 6-phosphate. Protein N(pi)-phospho-L-histidine + D-Glucose <=> Protein histidine + alpha-D-Glucose 6-phosphate (R02738, EC 2.7.1.199). Catalysed by sugar PTS system EIIA component: Ser39006_020970; glucose PTS system EIICB or EIICBA component: Ser39006_011825.

[Modules complete in this genome]
  UDP-Glc biosynthesis, Glc => UDP-Glc (M00549)
  UDP-Gal biosynthesis, Gal => UDP-Gal (M00554)
  UDP-GlcNAc biosynthesis, prokaryotes, Fru-6P => UDP-GlcNAc (M00909)
  UDP-MurNAc biosynthesis, Fru-6P => UDP-MurNAc (M00995)
  UDP-GlcA/GalA biosynthesis, UDP-Glc => UDP-GlcA => UDP-GalA (M00999)
  GDP-Man biosynthesis, Fru-6P => GDP-Man (M01000)
